Naphthalene degradation - Clavibacter phaseoli
KEGG pathway cpha00626
Organism: Clavibacter phaseoli (Prokaryotes > Bacteria > Actinomycetota > Clavibacter)
The steps and any description are KEGG's general ones. This genome's genes are matched to them by orthology.
Class: Metabolism > Xenobiotics biodegradation and metabolism

[Reactions]
1-Hydroxymethylnaphthalene => 1-Naphthaldehyde. 1-Hydroxymethylnaphthalene + NAD+ <=> 1-Naphthaldehyde + NADH + H+ (R06917, EC 1.1.1.1). Catalysed by alcohol dehydrogenase: FGI33_02480; alcohol dehydrogenase, propanol-preferring: FGI33_06980.
(2-Naphthyl)methanol => 2-Naphthaldehyde. (2-Naphthyl)methanol + NAD+ <=> 2-Naphthaldehyde + NADH + H+ (R06927, EC 1.1.1.1). Catalysed by alcohol dehydrogenase: FGI33_02480; alcohol dehydrogenase, propanol-preferring: FGI33_06980.
